One subsystem of Lactobacillus sp. N54.MGS-719 (Tjmoutinho/Lactobacillus), a genome-scale metabolic model of Lactobacillus sp.: 4 reactions and 3 genes.
The model file names no subsystems; reactions are grouped by the subsystem or pathway that their identifiers have in BiGG, VMH, KEGG or MetaCyc, so a group may be only a fragment of its pathway.

1. rxn04779, EC 3.5.4.-
   H2O + H+ + Cyromazine <-> NH3 + N-Cyclopropylammeline  (cytosol)
   Genes: 1637512_._3_._peg_._1844

2. rxn04780, EC 3.5.4.-
   H2O + H+ + N-Cyclopropylammeline <-> NH3 + N-Cyclopropylammelide  (cytosol)
   Genes: 1637512_._3_._peg_._1844

3. rxn04781, EC 3.5.4.-
   H2O + H+ + N-Cyclopropylammelide <-> Cyanuric acid + Cyclopropylamine  (cytosol)
   Genes: 1637512_._3_._peg_._1844

4. biuret amidohydrolase, EC 3.5.1.84
   H2O + Biuret <-> NH3 + Allophanate  (cytosol)
   Genes: 1637512_._3_._peg_._302 or 1637512_._3_._peg_._747

Subsystem: Atrazine degradation